Exchange and demand reactions in Solibaculum mannosilyticum
Subsystem of 2751154.3 (emmamglass/ProbioticsAndWomensHealth), a genome-scale metabolic model of Solibaculum mannosilyticum. It holds 49 reactions.

Boundary reactions, extracellular, both ways: Adenosine; Riboflavin; Ca2+; L-Leucine; Nitrate; Sulfate; L-Phenylalanine; BIOT; PAN; Mn2+; L-Valine; Thiamin; L-Tyrosine; Phosphate; Fe2+; Mg; Cytidine; K+; L-Methionine; Folate; Thyminose; H2O; Co2+; L-Proline; Na+; Trithionate; L-Histidine; Pyridoxol; L-Tryptophan; Cl-; Nicotinamide; Nitrite; H+; Glucose-1-phosphate; Menaquinol 8; L-Alanine; L-Arginine; L-Asparagine; L-Aspartate; L-Cysteine; L-Glutamine; L-Glutamate; Glycine; L-Isoleucine; L-Lysine; L-Serine; L-Threonine; D-Glucose.

Boundary reactions, cytosol, leaves the system: Biomass.